GDP-L-fucose biosynthesis via de novo pathway in Marixanthomonas spongiae

Class: Nucleotide-sugar biosynthesis. Proteins placed by automatic annotation (unreviewed entries).

Sub-pathway: GDP-L-fucose from GDP-alpha-D-mannose
Step 2 of 2: GDP-L-fucose synthase (EC 1.1.1.271). Genes: fcl (DDV96_04125, A0A2U0I5R0)
  GDP-beta-L-fucose + NADP(+) = GDP-4-dehydro-alpha-D-rhamnose + NADPH + H(+) [RHEA:18885]
